5-phospho-alpha-D-ribose 1-diphosphate biosynthesis in Dickeya poaceiphila

Class: Metabolic intermediate biosynthesis. Proteins placed by automatic annotation (unreviewed entries).

Sub-pathway: 5-phospho-alpha-D-ribose 1-diphosphate from D-ribose 5-phosphate (route I)
Step 1 of 1: ribose-phosphate diphosphokinase (EC 2.7.6.1). Genes: prs (Dpoa569_0001892, A0A5B8HMA3)
  D-ribose 5-phosphate + ATP = 5-phospho-alpha-D-ribose 1-diphosphate + AMP + H(+) [RHEA:15609]

Sub-pathway: 5-phospho-alpha-D-ribose 1-diphosphate from D-ribose 5-phosphate (route II)
Step 3 of 3: ribose 1,5-bisphosphate phosphokinase (EC 2.7.4.23). Genes: phnN (Dpoa569_0002388, A0A5B8I9T0)
  alpha-D-ribose 1,5-bisphosphate + ATP = 5-phospho-alpha-D-ribose 1-diphosphate + ADP [RHEA:20109]

Not placed at a step:
Member: phosphopentomutase (EC 5.4.2.7). Genes: deoB (Dpoa569_0003337, A0A5B8II45)
  alpha-D-ribose 1-phosphate = D-ribose 5-phosphate [RHEA:18793]
  2-deoxy-alpha-D-ribose 1-phosphate = 2-deoxy-D-ribose 5-phosphate [RHEA:27658]
